Pyruvate oxidation in Candidatus Rickettsiella viridis Ap-RA04

Genome GCF_003966755.1 (Gammaproteobacteria); 4 of 10 orthologous groups present.

- AcoB, Pyruvate/2-oxoglutarate/acetoin dehydrogenase complex, dehydrogenase (E1) component, beta subunit (COG0022; EC 1.2.4.1): DMP02_RS00495 (WP_126322167.1, 326 aa)
- AceF, Pyruvate/2-oxoglutarate dehydrogenase complex, dihydrolipoamide acyltransferase (E2) component (COG0508; EC 2.3.1.12): DMP02_RS00490 (WP_126322166.1, 382 aa), DMP02_RS03290 (WP_126322657.1, 403 aa), DMP02_RS04575 (WP_126322888.1, 431 aa)
- AcoA, TPP-dependent pyruvate or acetoin dehydrogenase subunit alpha (COG1071; EC 1.2.4.1): DMP02_RS00500 (WP_126322168.1, 361 aa)
- AceE, Pyruvate dehydrogenase complex, dehydrogenase (E1) component (COG2609; EC 1.2.4.1): DMP02_RS04580 (WP_126322889.1, 891 aa)
Not found in this genome: PorA (COG0674), PorB (COG1013), PorG (COG1014), PorD (COG1144), PflD (COG1882), PDC1 (COG3961)
